Glycine and Serine Metabolism in Cellulomonas bogoriensis 69B4 DSM 16987
Subsystem of EMBL GEMs Cellulomonas bogoriensis 69B4 DSM 16987, a genome-scale metabolic model of Cellulomonas bogoriensis 69B4 DSM 16987. It holds 8 reactions and 8 genes.
The model file names no subsystems; reactions are grouped by the subsystem or pathway that their identifiers have in BiGG, VMH, KEGG or MetaCyc, so a group may be only a fragment of its pathway.

- NADP+ + D-Serine <-> 2-Aminomalonate semialdehyde + H+ + NADPH in the cytosol. D-serine dehydrogenase, encoded by WP_035057157.1.
- NADP+ + L-Serine <-> 2-Aminomalonate semialdehyde + H+ + NADPH in the cytosol. L-serine dehydrogenase (EC 1.1.1.276), encoded by WP_035057157.1 or WP_052105217.1.
- 3-Phospho-D-glycerate + NAD+ -> 3-Phosphohydroxypyruvate + H+ + NADH in the cytosol. Phosphoglycerate dehydrogenase (EC 1.1.1.95), encoded by WP_084136560.1.
- 3-Phosphohydroxypyruvate + L-Glutamate -> 2-Oxoglutarate + O-Phospho-L-serine in the cytosol. Phosphoserine transaminase (EC 2.6.1.52), encoded by WP_084137194.1.
- H2O + O-Phospho-L-serine -> Phosphate + L-Serine in the cytosol. Phosphoserine phosphatase (L-serine) (EC 3.1.3.3), encoded by WP_035058978.1 or WP_052105009.1.
- L-Serine + 5,6,7,8-Tetrahydrofolate <-> Glycine + H2O + 5,10-Methylenetetrahydrofolate in the cytosol. Glycine hydroxymethyltransferase, reversible (EC 2.1.2.1), encoded by WP_035057680.1.
- Acetyl-CoA + Glycine <-> L-2-Amino-3-oxobutanoate + CoA in the cytosol. Glycine C-acetyltransferase (EC 2.3.1.37), no gene assigned.
- L-Serine -> Ammonium + Pyruvate in the cytosol. L-serine deaminase (EC 4.3.1.19), encoded by WP_084136971.1.